L-leucine biosynthesis

Organism: Ostreococcus lucimarinus
Source: OlucimarinusCyc enzyme list, placed on PMN pathways by enzyme name (computationally predicted pathway/genome database)

Reaction steps:
1. acetyl-CoA + 3-methyl-2-oxobutanoate + H2O => (2S)-2-isopropylmalate + coenzyme A + H+ (EC 2.3.3.13; 2-ISOPROPYLMALATESYN-RXN)
   enzyme: 2-isopropylmalate synthase, encoded by EUGENE.0100010544
2. (2S)-2-isopropylmalate <=> 2-isopropylmaleate + H2O (EC 4.2.1.33; 3-ISOPROPYLMALISOM-RXN)
   enzyme: (2S)-2-isopropylmalate hydro-lyase (2-isopropylmaleate-forming), encoded by EUGENE.0100010071
3. 2-isopropylmaleate + H2O <=> (2R,3S)-3-isopropylmalate (EC 4.2.1.33; RXN-8991)
   enzyme: 3-isopropylmalate dehydratase, encoded by EUGENE.0100010071
4. (2R,3S)-3-isopropylmalate + NAD+ => (2S)-2-isopropyl-3-oxosuccinate + NADH + H+ (EC 1.1.1.85; 3-ISOPROPYLMALDEHYDROG-RXN)
   enzyme: 3-isopropylmalate dehydrogenase, encoded by EUGENE.2000010322
5. H+ + (2S)-2-isopropyl-3-oxosuccinate => 4-methyl-2-oxopentanoate + CO2 (RXN-7800; spontaneous)
6. L-glutamate + 4-methyl-2-oxopentanoate <=> L-leucine + 2-oxoglutarate (EC 2.6.1.6, 2.6.1.42; BRANCHED-CHAINAMINOTRANSFERLEU-RXN)
   enzyme: leucine transaminase, encoded by EUGENE.0800010212, EUGENE.0400010473

Genes (5): EUGENE.0100010544, EUGENE.0100010071, EUGENE.2000010322, EUGENE.0800010212, EUGENE.0400010473

Identifier: LEUSYN-PWY
Pathway class: L-leucine Biosynthesis
Part of: superpathway of branched chain amino acid biosynthesis
Linked pathways: 3-methyl-2-oxobutanoate -> L-valine biosynthesis
Evidence in the reference record: experimental

Summary (from the reference record of this pathway):
All three branched-chain amino acids, leucine, isoleucine and valine, are essential amino acids, which human and animals must obtain from their diet. The biosynthesis pathways in plants are largely inferred from microbial pathways. Valine and leucine are both derived from pyruvate. Their biosynthesis shares the same initial steps. On the other hand, isoleucine is derived from threonine. However, the isoleucine biosynthesis pathway is almost parallel to valine biosynthesis, except for its first step which involves a threonine deaminase. These two pathways share four common enzymes, each enzyme has dual substrate specificity. Many steps in the branched-chain amino acid biosynthesis pathways are commercially significant targets for herbicides. They include threonine deaminase, acetolactate synthase, and ketol-acid reductoisomerase. This pathway occurs in plastids.
